Carnitine biosynthesis in Pycnonotus jocosus

Class: Amine and polyamine biosynthesis. Proteins placed by automatic annotation (unreviewed entries).

Member: trimethyllysine dioxygenase (EC 1.14.11.8). Genes: Tmlhe (PYCJOC_R04054, A0A7L2PCV0)
  N(6),N(6),N(6)-trimethyl-L-lysine + 2-oxoglutarate + O2 = (3S)-3-hydroxy-N(6),N(6),N(6)-trimethyl-L-lysine + succinate + CO2 [RHEA:14181]
